UDP-alpha-D-xylose biosynthesis in candidate division MSBL1 archaeon SCGC-AAA261F19

Class: Nucleotide-sugar biosynthesis. Proteins placed by automatic annotation (unreviewed entries).

Other members. Genes: AKJ45_00315 (A0A133VBM7)
